Pyrimidine metabolism - Wallemia ichthyophaga
KEGG pathway wic00240
Organism: Wallemia ichthyophaga (Eukaryotes > Fungi > Basidiomycetes > Wallemiomycetes)
The steps and any description are KEGG's general ones. This genome's genes are matched to them by orthology.
Class: Metabolism > Nucleotide metabolism

## De novo pyrimidine biosynthesis, glutamine (+ PRPP) => UMP (module M00051, partly present)
1) L-Glutamine => Carbamoyl phosphate. 2 ATP + L-Glutamine + HCO3- + H2O <=> 2 ADP + Orthophosphate + L-Glutamate + Carbamoyl phosphate (R00575, EC 6.3.5.5). Catalysed by carbamoyl-phosphate synthase large subunit: J056_002883; carbamoyl-phosphate synthase small subunit: J056_001098; carbamoyl-phosphate synthase / aspartate carbamoyltransferase: J056_002512.
2) Carbamoyl phosphate => N-Carbamoyl-L-aspartate. Carbamoyl phosphate + L-Aspartate <=> Orthophosphate + N-Carbamoyl-L-aspartate (R01397, EC 2.1.3.2). Catalysed by carbamoyl-phosphate synthase / aspartate carbamoyltransferase: J056_002512.
3) N-Carbamoyl-L-aspartate <=> (S)-Dihydroorotate. (S)-Dihydroorotate + H2O <=> N-Carbamoyl-L-aspartate (R01993, EC 3.5.2.3). Catalysed by dihydroorotase: J056_001885.
4) (S)-Dihydroorotate <=> Orotate. (S)-Dihydroorotate + Quinone <=> Orotate + Hydroquinone (R01868, EC 1.3.5.2). Catalysed by dihydroorotate dehydrogenase: J056_004568.
5) Orotate + 5-Phospho-alpha-D-ribose 1-diphosphate <=> Orotidine 5'-phosphate. Reaction R01870. No gene is listed for this step.
6) Orotidine 5'-phosphate => UMP. Orotidine 5'-phosphate <=> UMP + CO2 (R00965, EC 4.1.1.23). Catalysed by orotidine-5'-phosphate decarboxylase: J056_001951.

## Pyrimidine deoxyribonucleotide biosynthesis, UDP => dTTP (module M00938, partly present)
1) UDP => dUDP. dUDP + Thioredoxin disulfide + H2O <=> Thioredoxin + UDP (R02018, EC 1.17.4.1). Catalysed by ribonucleoside-diphosphate reductase subunit M1: J056_004212; ribonucleoside-diphosphate reductase subunit M2: J056_003453.
2) dUDP <=> dUTP. Reaction R02331. No gene is listed for this step.
3) dUTP => dUMP. dUTP + H2O <=> dUMP + Diphosphate (R02100, EC 3.6.1.23). Catalysed by dUTP diphosphatase: J056_000378.
4) dUMP => dTMP. dUMP + 5,10-Methylenetetrahydrofolate <=> Dihydrofolate + dTMP (R02101, EC 2.1.1.45). Catalysed by thymidylate synthase: J056_001057.
5) dTMP => dTDP. ATP + dTMP <=> ADP + dTDP (R02094, EC 2.7.4.9). Catalysed by dTMP kinase: J056_002199.
6) dTDP <=> dTTP. Reaction R02093. No gene is listed for this step.

## Pyrimidine ribonucleotide biosynthesis, UMP => UDP/UTP,CDP/CTP (module M00052, partly present)
1) UMP <=> UDP. ATP + UMP <=> ADP + UDP (R00158, EC 2.7.4.14). Catalysed by UMP-CMP kinase: J056_002508.
2) UDP <=> UTP. Reaction R00156. No gene is listed for this step.
3) UTP => CTP. ATP + UTP + Ammonia <=> ADP + Orthophosphate + CTP (R00571, EC 6.3.4.2). Catalysed by CTP synthase: J056_002961. Alternatively: ATP + UTP + L-Glutamine + H2O <=> ADP + Orthophosphate + CTP + L-Glutamate (R00573, EC 6.3.4.2). Catalysed by CTP synthase: J056_002961.
4) CTP <=> CDP. Reaction R00570. No gene is listed for this step.

## Further reactions
* 3-Oxopropanoate => 3-Hydroxypropanoate. 3-Hydroxypropanoate + NADP+ <=> 3-Oxopropanoate + NADPH + H+ (R09289, EC 1.1.1.-). Catalysed by 3-hydroxy acid dehydrogenase / malonic semialdehyde reductase: J056_003310.
* Uracil => UMP. UMP + Diphosphate <=> Uracil + 5-Phospho-alpha-D-ribose 1-diphosphate (R00966, EC 2.4.2.9). Catalysed by uracil phosphoribosyltransferase: J056_003821.
* Uridine => UMP. ATP + Uridine <=> ADP + UMP (R00964, EC 2.7.1.48). Catalysed by uridine kinase: J056_004462.
* Uracil <=> Pseudouridine 5'-phosphate. Uracil + D-Ribose 5-phosphate <=> Pseudouridine 5'-phosphate + H2O (R01055, EC 4.2.1.70). Catalysed by pseudouridylate synthase / pseudouridine kinase: J056_003577.
* Uridine => UMP. UTP + Uridine <=> UDP + UMP (R00967). Catalysed by uridine kinase: J056_004462.
* Uridine => UMP. GTP + Uridine <=> GDP + UMP (R00968, EC 2.7.1.48). Catalysed by uridine kinase: J056_004462.
* Uridine => UMP. ITP + Uridine <=> IDP + UMP (R00970). Catalysed by uridine kinase: J056_004462.
* Uridine <=> Uracil. Uridine + Orthophosphate <=> Uracil + alpha-D-Ribose 1-phosphate (R01876, EC 2.4.2.3). Catalysed by uridine phosphorylase: J056_001195.
* Uridine => UMP. dGTP + Uridine <=> dGDP + UMP (R01880). Catalysed by uridine kinase: J056_004462.
* Uridine => UMP. dTTP + Uridine <=> dTDP + UMP (R02097). Catalysed by uridine kinase: J056_004462.
* Uridine => UMP. dCTP + Uridine <=> dCDP + UMP (R02327). Catalysed by uridine kinase: J056_004462.
* Uridine => UMP. dUTP + Uridine <=> dUDP + UMP (R02332). Catalysed by uridine kinase: J056_004462.
* UDP => UMP. UDP + H2O <=> UMP + Orthophosphate (R00155, EC 3.6.1.5). Catalysed by Golgi apyrase: J056_004335.
* dUMP => dUDP. ATP + dUMP <=> ADP + dUDP (R02098, EC 2.7.4.9). Catalysed by dTMP kinase: J056_002199.
* dUMP => Deoxyuridine. dUMP + H2O <=> Deoxyuridine + Orthophosphate (R02102, EC 3.1.3.89). Catalysed by 5'-deoxynucleotidase: J056_004203.
* Deoxyuridine <=> Uracil. Deoxyuridine + Orthophosphate <=> Uracil + 2-Deoxy-D-ribose 1-phosphate (R02484, EC 2.4.2.3). Catalysed by uridine phosphorylase: J056_001195.
* dTMP => Thymidine. dTMP + H2O <=> Thymidine + Orthophosphate (R01569, EC 3.1.3.89). Catalysed by 5'-deoxynucleotidase: J056_004203.
* dTDP => dTMP. dTDP + H2O <=> dTMP + Orthophosphate (R02092, EC 3.6.1.5). Catalysed by Golgi apyrase: J056_004335.
* dTTP => dTDP. dTTP + H2O <=> dTDP + Orthophosphate (R02095, EC 3.6.1.5). Catalysed by Golgi apyrase: J056_004335.
* UTP => UDP. UTP + H2O <=> UDP + Orthophosphate (R00159, EC 3.6.1.5). Catalysed by Golgi apyrase: J056_004335.
* Cytidine => CMP. ATP + Cytidine <=> ADP + CMP (R00513, EC 2.7.1.48). Catalysed by uridine kinase: J056_004462.
* Cytidine => CMP. UTP + Cytidine <=> UDP + CMP (R00516). Catalysed by uridine kinase: J056_004462.
* CMP <=> CDP. ATP + CMP <=> ADP + CDP (R00512, EC 2.7.4.14). Catalysed by UMP-CMP kinase: J056_002508.
* CDP => CMP. CDP + H2O <=> CMP + Orthophosphate (R00514, EC 3.6.1.5). Catalysed by Golgi apyrase: J056_004335.
* CDP => dCDP. dCDP + Thioredoxin disulfide + H2O <=> Thioredoxin + CDP (R02024, EC 1.17.4.1). Catalysed by ribonucleoside-diphosphate reductase subunit M1: J056_004212; ribonucleoside-diphosphate reductase subunit M2: J056_003453.
* dCMP => dUMP. dCMP + H2O <=> dUMP + Ammonia (R01663, EC 3.5.4.12). Catalysed by dCMP deaminase: J056_003756.
* dCMP => Deoxycytidine. dCMP + H2O <=> Deoxycytidine + Orthophosphate (R01664, EC 3.1.3.89). Catalysed by 5'-deoxynucleotidase: J056_004203.
* dCMP <=> dCDP. ATP + dCMP <=> ADP + dCDP (R01665, EC 2.7.4.14). Catalysed by UMP-CMP kinase: J056_002508.
* Deoxycytidine => Deoxyuridine. Deoxycytidine + H2O <=> Deoxyuridine + Ammonia (R02485, EC 3.5.4.5). Catalysed by cytidine deaminase: J056_001290.
* Cytidine => CMP. GTP + Cytidine <=> GDP + CMP (R00517, EC 2.7.1.48). Catalysed by uridine kinase: J056_004462.
* Cytidine => CMP. dATP + Cytidine <=> dADP + CMP (R01548). Catalysed by uridine kinase: J056_004462.
* Cytidine => Uridine. Cytidine + H2O <=> Uridine + Ammonia (R01878, EC 3.5.4.5). Catalysed by cytidine deaminase: J056_001290.
* Cytidine => CMP. dGTP + Cytidine <=> dGDP + CMP (R02091). Catalysed by uridine kinase: J056_004462.
* Cytidine => CMP. dCTP + Cytidine <=> dCDP + CMP (R02371). Catalysed by uridine kinase: J056_004462.
* Cytidine => CMP. dUTP + Cytidine <=> dUDP + CMP (R02372). Catalysed by uridine kinase: J056_004462.
* CTP => CDP. CTP + H2O <=> CDP + Orthophosphate (R00569, EC 3.6.1.5). Catalysed by Golgi apyrase: J056_004335.
* Pseudouridine => Pseudouridine 5'-phosphate. ATP + Pseudouridine <=> ADP + Pseudouridine 5'-phosphate (R03315, EC 2.7.1.83). Catalysed by pseudouridylate synthase / pseudouridine kinase: J056_003577.

## Compounds on the reference map, across all species
UDP; DNA; RNA; CMP; CTP; L-Glutamine; UTP; Urea; beta-Alanine; UMP; Uracil; CDP; 5-Phospho-alpha-D-ribose 1-diphosphate; Carbamoyl phosphate; Thymine; Thymidine; 3-Oxopropanoate; dCMP; Orotate; Uridine; (S)-Dihydroorotate; dTDP; dTMP; dUMP; Cytosine; Malonate; 5,6-Dihydrouracil; N-Carbamoyl-L-aspartate; dCTP; dTTP; dUTP; Cytidine; Deoxyuridine; 2-Deoxy-D-ribose 1-phosphate; dCDP; Barbiturate; Deoxycytidine; 3',5'-Cyclic CMP; 3-Hydroxypropanoate; Orotidine 5'-phosphate; Pseudouridine 5'-phosphate; (R)-3-Amino-2-methylpropanoate; dUDP; 3'-UMP; Carbamate; Pseudouridine; Methylmalonate; 2',3'-Cyclic CMP; 2',3'-Cyclic UMP; 5-Methylcytosine; 3-Ureidopropionate; 5-Hydroxymethyldeoxycytidylate; 5-Methylbarbiturate; 3'-CMP; P1,P4-Bis(5'-uridyl) tetraphosphate; 2'-Deoxy-5-hydroxymethylcytidine-5'-diphosphate; 2'-Deoxy-5-hydroxymethylcytidine-5'-triphosphate; 3-Oxo-3-ureidopropanoate; (Z)-3-Ureidoacrylate peracid; (Z)-3-Peroxyaminoacrylate; Aminoacrylate; Ureidoacrylate; 3-Oxo-3-ureidoisobutyrate; (R)-5,6-Dihydrothymine; (R)-3-Ureidoisobutyrate; 3',5'-Cyclic UMP

## Related pathways
* Pentose phosphate pathway; Arginine biosynthesis; Alanine, aspartate and glutamate metabolism; Valine, leucine and isoleucine degradation; beta-Alanine metabolism
